Clusters of the STRING functional association network
Organism: Dehalococcoides mccartyi 195

Mixed, incl. MamQ/LemA, and Peptidase M48: DET_RS08095, DET_RS08105, DET_RS08110, DET_RS08115, htpX
Mixed, incl. MerR-type HTH domain, and Flavoprotein-like superfamily: DET_RS05000, DET_RS06360, DET_RS06365, DET_RS06610, DET_RS07100, DET_RS07690, DET_RS07695, DET_RS07700, DET_RS08010, DET_RS08015, DET_RS08020, DET_RS08025, DET1567, DET_RS08865, DET_RS08035
Mixed, incl. MerR-type HTH domain, and Flavoprotein-like superfamily: DET_RS05000, DET_RS06360, DET_RS06365, DET_RS06610, DET_RS07100, DET_RS07690, DET_RS07695, DET_RS07700
Mixed, incl. MerR-type HTH domain, and 4Fe-4S binding domain: DET_RS08010, DET_RS08015, DET_RS08020, DET_RS08025, DET1567
Mixed, incl. 4Fe-4S ferredoxin-type, iron-sulphur binding domain, and Transmembrane: DET_RS00065, DET_RS00070, rdhB, tceA, DET_RS00500, DET_RS00555, DET_RS00680, DET_RS00685, DET_RS00695, DET_RS01745, DET_RS01750, DET_RS01765, DET_RS01770, DET_RS01775, DET0309, DET_RS01780, DET_RS01785, DET_RS01800, DET0313, DET_RS01805, DET_RS01970, DET_RS03285, DET_RS03935, DET_RS03940, DET_RS03960, DET_RS04555, DET_RS04560, DET_RS06165, DET_RS06230, DET_RS06255, DET_RS06655, DET1361, mpgSP, DET_RS06995, DET_RS07745, DET_RS07750, DET_RS07755, DET_RS07765, DET_RS07770, DET_RS07775, DET_RS07780, DET_RS07785, DET_RS07790, DET_RS07795, DET_RS07800, DET_RS07805, DET_RS07825, DET_RS07830, DET_RS07835, DET_RS07865, DET_RS07875, DET_RS07880, DET_RS07975, DET_RS07980, DET_RS07985, DET_RS07990, DET_RS08005, DET_RS08160, DET_RS08165
Mixed, incl. Reductive dehalogenase, and FMN-binding: DET_RS00065, DET_RS00070, DET_RS00555, DET_RS00680, DET_RS00685, DET_RS00695, DET_RS01745, DET_RS01750, DET_RS01765, DET_RS01770, DET_RS01775, DET0309, DET_RS01780, DET_RS01785, DET_RS01800, DET0313, DET_RS01805, DET_RS01970, DET_RS03285, DET_RS03935, DET_RS03940, DET_RS03960, DET_RS04555, DET_RS04560, DET_RS06165, DET_RS06230, DET_RS06255, DET_RS06655, DET1361, mpgSP, DET_RS06995, DET_RS07785, DET_RS07790, DET_RS07795, DET_RS07800, DET_RS07805, DET_RS07825, DET_RS07830, DET_RS07835, DET_RS07865, DET_RS07875, DET_RS07880, DET_RS07975, DET_RS07980, DET_RS07985, DET_RS07990, DET_RS08005, DET_RS08160, DET_RS08165
Mixed, incl. 4Fe-4S ferredoxin-type, iron-sulphur binding domain, and Putative auto-transporter adhesin, head GIN domain: DET_RS00065, DET_RS00070, DET_RS00555, DET_RS00680, DET_RS00685, DET_RS00695, DET_RS01745, DET_RS01750, DET_RS01765, DET_RS01770, DET_RS01775, DET0309, DET_RS01780, DET_RS01785, DET_RS01800, DET0313, DET_RS01805, DET_RS01970, DET_RS03285, DET_RS03935, DET_RS03940, DET_RS03960, DET_RS04555, DET_RS04560, DET_RS06165, DET_RS06230, DET_RS06255, DET_RS06655, DET1361, mpgSP, DET_RS06995, DET_RS07785, DET_RS07790, DET_RS07795, DET_RS07800, DET_RS07805, DET_RS07825, DET_RS07830, DET_RS07835, DET_RS07865, DET_RS07875, DET_RS07880, DET_RS08160, DET_RS08165
Mixed, incl. 4Fe-4S ferredoxin-type, iron-sulphur binding domain, and Putative auto-transporter adhesin, head GIN domain: DET_RS00065, DET_RS00070, DET_RS00555, DET_RS00680, DET_RS00685, DET_RS00695, DET_RS01745, DET_RS01750, DET0309, DET_RS01780, DET_RS01785, DET_RS01800, DET0313, DET_RS01805, DET_RS01970, DET_RS03285, DET_RS03935, DET_RS03940, DET_RS03960, DET_RS04555, DET_RS04560, DET_RS06165, DET_RS06230, DET_RS06255, DET_RS06655, DET1361, mpgSP, DET_RS06995, DET_RS07785, DET_RS07790, DET_RS07795, DET_RS07800, DET_RS07805, DET_RS07865, DET_RS07875, DET_RS07880, DET_RS08160, DET_RS08165
Mixed, incl. 4Fe-4S ferredoxin-type, iron-sulphur binding domain, and Putative auto-transporter adhesin, head GIN domain: DET_RS00065, DET_RS00070, DET_RS00555, DET_RS00680, DET_RS00685, DET_RS00695, DET_RS01745, DET_RS01750, DET_RS01970, DET_RS03285, DET_RS03935, DET_RS03940, DET_RS03960, DET_RS04555, DET_RS04560, DET_RS06165, DET_RS06230, DET_RS06255, DET_RS06655, DET1361, mpgSP, DET_RS06995, DET_RS07800, DET_RS07805, DET_RS07865, DET_RS07875, DET_RS07880, DET_RS08160, DET_RS08165
Mixed, incl. 4Fe-4S ferredoxin-type, iron-sulphur binding domain, and Putative auto-transporter adhesin, head GIN domain: DET_RS00065, DET_RS00070, DET_RS00555, DET_RS00680, DET_RS00685, DET_RS00695, DET_RS01745, DET_RS01750, DET_RS01970, DET_RS03285, DET_RS03935, DET_RS03940, DET_RS03960, DET_RS04555, DET_RS04560, DET_RS06165, DET_RS06255, DET_RS06655, DET_RS07800, DET_RS07805, DET_RS07865, DET_RS08160, DET_RS08165
Mixed, incl. Putative auto-transporter adhesin, head GIN domain, and FMN-binding: DET_RS00065, DET_RS00070, DET_RS00555, DET_RS00680, DET_RS00685, DET_RS00695, DET_RS01970, DET_RS03285, DET_RS03935, DET_RS03940, DET_RS03960, DET_RS06165, DET_RS06255, DET_RS06655, DET_RS07865, DET_RS08160, DET_RS08165
Mixed, incl. FMN-binding, and Inhibition of nitric oxide production: DET_RS00555, DET_RS00680, DET_RS00685, DET_RS01970, DET_RS03285, DET_RS03935, DET_RS03940, DET_RS06165, DET_RS06655, DET_RS07865, DET_RS08160, DET_RS08165
Mixed, incl. ABC-2 type transporter, and Immunoglobulin-like fold: DET_RS00680, DET_RS00685, DET_RS01970, DET_RS03285, DET_RS03940
Mixed, incl. Diphthamide synthase, and Adenosylcobinamide amidohydrolase: DET0309, DET_RS01780, DET_RS01785, DET_RS01800, DET0313, DET_RS01805
Mixed, incl. Adenosylcobinamide amidohydrolase, and Lipoprotein: DET_RS07975, DET_RS07980, DET_RS07985, DET_RS07990, DET_RS08005
Mixed, incl. tRNA endonuclease-like domain superfamily, and Winged helix-like DNA-binding domain superfamily: DET_RS07745, DET_RS07750, DET_RS07755, DET_RS07765, DET_RS07770
Mixed, incl. rRNA pseudouridine synthesis, and Zinc finger, DksA/TraR C4-type: DET_RS07030, lspA, DET_RS07040, DET_RS07045, DET_RS07050
Mixed, incl. Putative zinc- or iron-chelating domain, and Lipoprotein: DET0317, DET_RS01820, DET_RS01825, DET_RS01830, DET_RS01835
Mixed, incl. Lipoprotein, and 4Fe-4S double cluster binding domain: DET0172, DET_RS01020, DET0174, DET_RS01025, DET0176
Mixed, incl. Cobalamin metabolic process, and Adenosylcobinamide amidohydrolase: cobB, DET_RS01350, DET_RS01355, DET_RS01360, DET_RS01370, DET_RS01380, DET_RS01385, cobA-1, cobD-1, DET_RS01415, DET_RS01435, DET_RS01440, DET_RS01720, DET0649, DET_RS03420, DET_RS03425, DET_RS03435, DET_RS03440, cobD-2, DET0656, cobT-1, cobS-1, cobC, cobU-1, DET0683, DET_RS03585, DET_RS03590, DET_RS03595, DET_RS03600, cobD-3, DET_RS03610, DET0690, cobT-2, cobS-2, cobU-2, cobQ, cobD-4, cobA-2, DET_RS06030, DET1166, DET1167, DET_RS06035, DET_RS06040, DET_RS06045, DET1171, DET_RS06055, DET_RS06060, DET_RS06065, DET_RS06070, DET_RS06075, cobA-3
Mixed, incl. Cobalamin metabolic process, and Adenosylcobinamide amidohydrolase, CbiZ: cobB, DET_RS01350, DET_RS01355, DET_RS01360, DET_RS01370, DET_RS01380, DET_RS01385, cobA-1, cobD-1, DET_RS01415, DET_RS01435, DET_RS01440, DET_RS01720, DET_RS03440, cobD-2, DET0656, cobT-1, cobS-1, cobC, cobU-1, DET0690, cobT-2, cobS-2, cobU-2, cobQ, cobD-4, cobA-2, cobA-3
Cobalamin metabolic process, and Phosphoglycerate mutase family: cobB, cobA-1, DET_RS03440, cobD-2, DET0656, cobT-1, cobS-1, cobC, cobU-1, DET0690, cobT-2, cobS-2, cobU-2, cobQ, cobD-4, cobA-2, cobA-3
Cobalamin metabolic process: cobB, cobA-1, DET_RS03440, cobD-2, DET0656, cobT-1, cobS-1, cobC, cobU-1, cobQ, cobD-4, cobA-2, cobA-3
ATP:corrinoid adenosyltransferase BtuR/CobO/CobP, and CobB/CobQ-like glutamine amidotransferase: cobB, cobA-1, cobQ, cobD-4, cobA-2, cobA-3
Cobalamin metabolic process: DET0656, cobT-1, cobS-1, cobC, cobU-1
Mixed, incl. Phosphoglycerate mutase family: DET0690, cobT-2, cobS-2, cobC, cobU-2
Mixed, incl. Tetrapyrrole methylase superfamily, and Organic radical-activating enzymes: DET_RS01350, DET_RS01355, DET_RS01360, DET_RS01370, DET_RS01380, DET_RS01385, cobD-1, DET_RS01415, DET_RS01435, DET_RS01440, DET_RS01720
Mixed, incl. Adenosylcobinamide amidohydrolase, and CobD/Cbib protein: DET_RS01380, DET_RS01385, cobD-1, DET_RS01415, DET_RS01435, DET_RS01440
Mixed, incl. Periplasmic space, and FecCD transport family: DET0649, DET_RS03420, DET_RS03425, DET_RS03435, DET0683, DET_RS03585, DET_RS03590, DET_RS03595, DET_RS03600, cobD-3, DET_RS03610, DET_RS06030, DET1166, DET1167, DET_RS06035, DET_RS06040, DET_RS06045, DET1171, DET_RS06055, DET_RS06060, DET_RS06065, DET_RS06070, DET_RS06075
Mixed, incl. FecCD transport family, and Periplasmic binding protein: DET_RS03420, DET_RS03425, DET_RS03435, DET0683, DET_RS03585, DET_RS03590, DET_RS03595, DET_RS03600, cobD-3, DET_RS03610, DET_RS06060, DET_RS06065, DET_RS06070, DET_RS06075
Mixed, incl. FecCD transport family, and CobD/Cbib protein: DET_RS03585, DET_RS03590, DET_RS03595, DET_RS03600, cobD-3, DET_RS03610
Mixed, incl. ABC transporter, permease protein, BtuC-like, and ABC transporter periplasmic binding domain: DET_RS03420, DET_RS03425, DET_RS03435, DET_RS06060, DET_RS06065, DET_RS06070, DET_RS06075
Mixed, incl. TAT (twin-arginine translocation) pathway signal sequence, and Putative regulatory protein: DET_RS06030, DET1166, DET1167, DET_RS06035, DET_RS06040, DET1171
Mixed, incl. Organic radical-activating enzymes, and tRNA_anti-like: DET_RS00535, DET_RS00540, DET_RS08740, DET_RS00560, DET_RS00565, DET_RS00570, DET0093, DET_RS06705, DET_RS06710, DET_RS06715, DET_RS06720, DET1312, amrB, amrS, DET_RS06735, DET_RS06745
Mixed, incl. Pyruvate-formate lyase-activating enzyme, predicted, and Alpha/beta hydrolase fold: DET_RS06705, DET_RS06710, DET_RS06715, DET_RS06720, DET1312, amrB, amrS
Mixed, incl. Radical SAM superfamily, and tRNA_anti-like: DET_RS00535, DET_RS00540, DET_RS08740, DET_RS00560, DET_RS00565, DET_RS00570
Mixed, incl. Lysine-2,3-aminomutase , and Ferric uptake regulator family: DET_RS00080, DET_RS00085, dtd, DET_RS00095, DET_RS01225, DET0220, kamA, DET_RS03305, DET_RS03315, DET_RS03320, DET_RS03325, DET_RS03330, DET_RS03335, DET_RS03340, DET_RS03345
Mixed, incl. Lysine-2,3-aminomutase , and Cell wall biogenesis: kamA, DET_RS03320, DET_RS03325, DET_RS03330, DET_RS03335, DET_RS03340, DET_RS03345
Aminoacyl-tRNA synthetase, class Ia, anticodon-binding, and phenylalanyl-tRNA aminoacylation: leuS, pheS, pheT, proS, metG, valS, DET0674, DET_RS04530, ileS, argS
Mostly uncharacterized, incl. PDZ domain 6, and Ferritin-like: DET_RS02020, DET_RS02025, DET_RS02030, DET_RS04735, DET_RS04740, DET_RS04745, DET_RS04750, DET0912, DET_RS04755, DET_RS04760, hgcC, DET_RS07270
